One subsystem of Paraburkholderia_fungorum_MAG_01__testmultiplegenomes_RAST_fbamodel_SEED_model (TheMEMOLab/SalmonMicrobialGenomeAtlas_SMGA), a genome-scale metabolic model of Paraburkholderia fungorum: 20 reactions and 17 genes.
The model file names no subsystems; reactions are grouped by the subsystem or pathway that their identifiers have in BiGG, VMH, KEGG or MetaCyc, so a group may be only a fragment of its pathway.

- CoA + H+ + hexadecanoyl-acp ⇌ Palmitoyl-CoA + ACP in the cytosol_0. Acyl carrier protein acetyltransferase, encoded by Paraburkholderia_fungorum_MAG_01__testmultiplegenomes.RAST.CDS.489.
- H+ + Malonyl-CoA + ACP ⇌ CoA + Malonyl-acyl-carrierprotein- in the cytosol_0. Malonyl CoA acyl carrier protein S malonyltransferase (EC 2.3.1.39, 2.3.1.85, 2.3.1.86), encoded by (Paraburkholderia_fungorum_MAG_01__testmultiplegenomes.RAST.CDS.1151 or Paraburkholderia_fungorum_MAG_01__testmultiplegenomes.RAST.CDS.1150 or Paraburkholderia_fungorum_MAG_01__testmultiplegenomes.RAST.CDS.487) or Paraburkholderia_fungorum_MAG_01__testmultiplegenomes.RAST.CDS.489.
- Butyryl-ACP + Malonyl-acyl-carrierprotein- → CO2 + 3-Oxohexanoyl-[acp] + ACP in the cytosol_0. butyryl acyl carrier protein malonyl acyl carrier protein C acyltransferase decarboxylating (EC 2.3.1.179, 2.3.1.180, 2.3.1.41), encoded by Paraburkholderia_fungorum_MAG_01__testmultiplegenomes.RAST.CDS.1163 or Paraburkholderia_fungorum_MAG_01__testmultiplegenomes.RAST.CDS.1162 or Paraburkholderia_fungorum_MAG_01__testmultiplegenomes.RAST.CDS.485 or Paraburkholderia_fungorum_MAG_01__testmultiplegenomes.RAST.CDS.1159 or Paraburkholderia_fungorum_MAG_01__testmultiplegenomes.RAST.CDS.1148.
- NADP + D-3-Hydroxyhexanoyl-[acp] ⇌ NADPH + 3-Oxohexanoyl-[acp] in the cytosol_0. (3R)-3-Hydroxyhexanoyl-[acyl-carrier-protein]:NADP+ oxidoreductase (EC 1.1.1.100, 2.3.1.85, 2.3.1.86), encoded by Paraburkholderia_fungorum_MAG_01__testmultiplegenomes.RAST.CDS.1161 or Paraburkholderia_fungorum_MAG_01__testmultiplegenomes.RAST.CDS.488.
- Acetyl-CoA + ACP ⇌ CoA + Acetyl-ACP in the cytosol_0. acetyl-CoA:[acyl-carrier-protein] S-acetyltransferase (EC 2.3.1.179, 2.3.1.180, 2.3.1.38), encoded by Paraburkholderia_fungorum_MAG_01__testmultiplegenomes.RAST.CDS.1150 or Paraburkholderia_fungorum_MAG_01__testmultiplegenomes.RAST.CDS.487 or Paraburkholderia_fungorum_MAG_01__testmultiplegenomes.RAST.CDS.1151.
- Malonyl-acyl-carrierprotein- + Acetyl-ACP → CO2 + Acetoacetyl-ACP + ACP in the cytosol_0. Acyl acyl carrier protein malonyl acyl carrier protein C acyltransferase decarboxylating (EC 2.3.1.179, 2.3.1.180, 2.3.1.41), encoded by Paraburkholderia_fungorum_MAG_01__testmultiplegenomes.RAST.CDS.1163 or Paraburkholderia_fungorum_MAG_01__testmultiplegenomes.RAST.CDS.1162 or Paraburkholderia_fungorum_MAG_01__testmultiplegenomes.RAST.CDS.485 or Paraburkholderia_fungorum_MAG_01__testmultiplegenomes.RAST.CDS.1159 or Paraburkholderia_fungorum_MAG_01__testmultiplegenomes.RAST.CDS.1148.
- NADP + (R)-3-Hydroxybutanoyl-[acyl-carrier protein] ⇌ NADPH + Acetoacetyl-ACP in the cytosol_0. (3R)-3-Hydroxybutanoyl-[acyl-carrier protein]:NADP+ oxidoreductase (EC 1.1.1.100, 2.3.1.85, 2.3.1.86), encoded by Paraburkholderia_fungorum_MAG_01__testmultiplegenomes.RAST.CDS.1161 or Paraburkholderia_fungorum_MAG_01__testmultiplegenomes.RAST.CDS.488.
- H+ + Hexanoyl-ACP + Malonyl-acyl-carrierprotein- → CO2 + 3-oxooctanoyl-acp + ACP in the cytosol_0. hexanoyl acyl carrier protein malonyl acyl carrier protein C acyltransferase decarboxylating (EC 2.3.1.179, 2.3.1.180, 2.3.1.41), encoded by Paraburkholderia_fungorum_MAG_01__testmultiplegenomes.RAST.CDS.1163 or Paraburkholderia_fungorum_MAG_01__testmultiplegenomes.RAST.CDS.1162 or Paraburkholderia_fungorum_MAG_01__testmultiplegenomes.RAST.CDS.485 or Paraburkholderia_fungorum_MAG_01__testmultiplegenomes.RAST.CDS.1159 or Paraburkholderia_fungorum_MAG_01__testmultiplegenomes.RAST.CDS.1148.
- NADP + (R)-3-Hydroxyoctanoyl-[acyl-carrier protein] ⇌ NADPH + H+ + 3-oxooctanoyl-acp in the cytosol_0. (3R)-3-Hydroxyoctanoyl-[acyl-carrier-protein]:NADP+ oxidoreductase (EC 1.1.1.100, 2.3.1.85, 2.3.1.86), encoded by Paraburkholderia_fungorum_MAG_01__testmultiplegenomes.RAST.CDS.1161 or Paraburkholderia_fungorum_MAG_01__testmultiplegenomes.RAST.CDS.488.
- Acetyl-CoA + Malonyl-acyl-carrierprotein- → CoA + CO2 + Acetoacetyl-ACP in the cytosol_0. FabH (EC 2.3.1.180), encoded by Paraburkholderia_fungorum_MAG_01__testmultiplegenomes.RAST.CDS.490.
- Decanoyl-ACP + Malonyl-acyl-carrierprotein- → CO2 + 3-oxododecanoyl-acp + ACP in the cytosol_0. Decanoyl acyl carrier protein malonyl acyl carrier protein C acyltransferase decarboxylating (EC 2.3.1.179, 2.3.1.180, 2.3.1.41), encoded by Paraburkholderia_fungorum_MAG_01__testmultiplegenomes.RAST.CDS.1163 or Paraburkholderia_fungorum_MAG_01__testmultiplegenomes.RAST.CDS.485 or Paraburkholderia_fungorum_MAG_01__testmultiplegenomes.RAST.CDS.1159 or Paraburkholderia_fungorum_MAG_01__testmultiplegenomes.RAST.CDS.1148.
- NADP + D-3-Hydroxydodecanoyl-[acp] ⇌ NADPH + 3-oxododecanoyl-acp in the cytosol_0. (3R)-3-Hydroxydodecanoyl-[acyl-carrier-protein]:NADP+ oxidoreductase (EC 1.1.1.100, 2.3.1.85, 2.3.1.86), encoded by Paraburkholderia_fungorum_MAG_01__testmultiplegenomes.RAST.CDS.488.
- Dodecanoyl-ACP + Malonyl-acyl-carrierprotein- → CO2 + 3-oxotetradecanoyl-acp + ACP in the cytosol_0. dodecanoyl acyl carrier protein malonyl acyl carrier protein C acyltransferase decarboxylating (EC 2.3.1.179, 2.3.1.180, 2.3.1.41), encoded by Paraburkholderia_fungorum_MAG_01__testmultiplegenomes.RAST.CDS.1163 or Paraburkholderia_fungorum_MAG_01__testmultiplegenomes.RAST.CDS.485 or Paraburkholderia_fungorum_MAG_01__testmultiplegenomes.RAST.CDS.1159 or Paraburkholderia_fungorum_MAG_01__testmultiplegenomes.RAST.CDS.1148.
- NADP + HMA ⇌ NADPH + 3-oxotetradecanoyl-acp in the cytosol_0. 3R 3 Hydroxytetradecanoyl acyl carrier protein NADP plus oxidoreductase (EC 1.1.1.100, 2.3.1.85, 2.3.1.86), encoded by Paraburkholderia_fungorum_MAG_01__testmultiplegenomes.RAST.CDS.488.
- Myristoyl-ACP + Malonyl-acyl-carrierprotein- → CO2 + 3-oxohexadecanoyl-acp + ACP in the cytosol_0. Tetradecanoyl acyl carrier protein malonyl acyl carrier protein C acyltransferase decarboxylating (EC 2.3.1.179, 2.3.1.180, 2.3.1.41), encoded by Paraburkholderia_fungorum_MAG_01__testmultiplegenomes.RAST.CDS.1163 or Paraburkholderia_fungorum_MAG_01__testmultiplegenomes.RAST.CDS.1162 or Paraburkholderia_fungorum_MAG_01__testmultiplegenomes.RAST.CDS.485 or Paraburkholderia_fungorum_MAG_01__testmultiplegenomes.RAST.CDS.1159 or Paraburkholderia_fungorum_MAG_01__testmultiplegenomes.RAST.CDS.1148.
- NADP + R-3-hydroxypalmitoyl-acyl-carrierprotein- ⇌ NADPH + 3-oxohexadecanoyl-acp in the cytosol_0. (3R)-3-Hydroxypalmitoyl-[acyl-carrier-protein]:NADP+ oxidoreductase (EC 1.1.1.100, 2.3.1.85, 2.3.1.86), encoded by Paraburkholderia_fungorum_MAG_01__testmultiplegenomes.RAST.CDS.1161 or Paraburkholderia_fungorum_MAG_01__testmultiplegenomes.RAST.CDS.488.
- Octanoyl-ACP + Malonyl-acyl-carrierprotein- → CO2 + 3-oxodecanoyl-acp + ACP in the cytosol_0. Octanoyl acyl carrier protein malonyl acyl carrier protein C acyltransferase decarboxylating (EC 2.3.1.179, 2.3.1.180, 2.3.1.41), encoded by Paraburkholderia_fungorum_MAG_01__testmultiplegenomes.RAST.CDS.1163 or Paraburkholderia_fungorum_MAG_01__testmultiplegenomes.RAST.CDS.485 or Paraburkholderia_fungorum_MAG_01__testmultiplegenomes.RAST.CDS.1159 or Paraburkholderia_fungorum_MAG_01__testmultiplegenomes.RAST.CDS.1148.
- NADP + (R)-3-Hydroxydecanoyl-[acyl-carrier protein] ⇌ NADPH + H+ + 3-oxodecanoyl-acp in the cytosol_0. (3R)-3-Hydroxydecanoyl-[acyl-carrier-protein]:NADP+ oxidoreductase (EC 1.1.1.100, 2.3.1.85, 2.3.1.86), encoded by Paraburkholderia_fungorum_MAG_01__testmultiplegenomes.RAST.CDS.1161 or Paraburkholderia_fungorum_MAG_01__testmultiplegenomes.RAST.CDS.488.
- ATP + CoA + Palmitate → PPi + AMP + H+ + Palmitoyl-CoA in the cytosol_0. Palmitate:CoA ligase (AMP-forming) (EC 6.2.1.3), encoded by Paraburkholderia_fungorum_MAG_01__testmultiplegenomes.RAST.CDS.1544 or Paraburkholderia_fungorum_MAG_01__testmultiplegenomes.RAST.CDS.593 or Paraburkholderia_fungorum_MAG_01__testmultiplegenomes.RAST.CDS.1070 or Paraburkholderia_fungorum_MAG_01__testmultiplegenomes.RAST.CDS.1337.
- ATP + Acetyl-CoA + H2CO3 → ADP + Phosphate + H+ + Malonyl-CoA in the cytosol_0. Acetyl-CoA:carbon-dioxide ligase (ADP-forming) (EC 6.4.1.2), encoded by Paraburkholderia_fungorum_MAG_01__testmultiplegenomes.RAST.CDS.1935.

Subsystem: Fatty acid biosynthesis